One subsystem of Path2Models BMID000000140952, a genome-scale metabolic model of Desulfotomaculum kuznetsovii (strain DSM 6115 / VKM B-1805 / 17): 37 reactions and 92 genes.
The model assigns no subsystems; reactions are grouped by the KEGG pathway of their KEGG reaction, so a group may be only a fragment of its pathway. Arrows are two-way because the pipeline did not curate directions.

1. Acetyl-CoA:acetyl-CoA C-acetyltransferase, EC 2.3.1.16, 2.3.1.9
   CoA + acetoacetyl-CoA(4-) <-> 2 acetyl-CoA(4-)  (intracellular)
   Genes: Desku_0334 or Desku_0337 or Desku_0709 or Desku_0809 or Desku_1211 or Desku_1232 or Desku_2923

2. acetyl-CoA:3-methyl-2-oxobutanoate C-acetyltransferase (thioester-hydrolysing, carboxymethyl-forming), EC 2.3.3.13, 4.1.3.12
   H2O + acetyl-CoA(4-) + 3-methyl-2-oxobutanoate <-> H(+) + CoA + (2S)-2-isopropylmalate(2-)  (intracellular)
   Genes: Desku_2884 or Desku_2888 or MetaCyc_GHV4_2933_MONOMER

3. acetyl-CoA:2-oxoglutarate C-acetyltransferase (thioester-hydrolysing, carboxymethyl forming), EC 2.3.3.14, 4.1.3.21
   H2O + 2-oxoglutarate + acetyl-CoA(4-) <-> H(+) + (2R)-homocitrate + CoA  (intracellular)
   Genes: Desku_1675 or MetaCyc_GHV4_3392_MONOMER

4. acetaldehyde:NAD+ oxidoreductase (CoA-acetylating), EC 1.2.1.10
   H(+) + NADH(2-) + acetyl-CoA(4-) <-> CoA + acetaldehyde + NAD(+)  (intracellular)
   Genes: Desku_0616 or Desku_1273 or MetaCyc_GHV4_635_MONOMER or MetaCyc_GHV4_1303_MONOMER

5. Acetaldehyde:NAD+ oxidoreductase, EC 1.17.1.4, 1.2.1.18, 1.2.1.19, 1.2.1.21, 1.2.1.22, 1.2.1.24, 1.2.1.28, 1.2.1.3, 1.2.1.31, 1.2.1.32, 1.2.1.36, 1.2.1.39, 1.2.1.41, 1.2.1.46, 1.2.1.47, 1.2.1.48, 1.2.1.5, 1.2.1.69, 1.2.1.8, 1.5.1.12
   H2O + acetaldehyde + NAD(+) <-> 2 H(+) + NADH(2-) + acetate  (intracellular)
   Genes: MetaCyc_GHV4_2727_MONOMER

6. ATP:acetate adenylyltransferase, EC 6.2.1.1
   H(+) + acetate + ATP <-> diphosphate(3-) + acetyl AMP  (intracellular)
   Genes: Desku_1226 or Desku_1241 or Desku_2054 or Desku_2843

7. acetyl adenylate:CoA acetyltransferase, EC 6.2.1.1
   H(+) + AMP + acetyl-CoA(4-) <-> CoA + acetyl AMP  (intracellular)
   Genes: Desku_1226 or Desku_1241 or Desku_2054 or Desku_2843

8. ATP:pyruvate,phosphate phosphotransferase, EC 2.7.9.1
   pyruvate + ATP + phosphate <-> H(+) + diphosphate(3-) + AMP + phosphoenolpyruvate  (intracellular)
   Genes: Desku_2615 or MetaCyc_GHV4_2660_MONOMER

9. ATP:pyruvate 2-O-phosphotransferase, EC 2.7.1.40
   pyruvate + ATP <-> H(+) + ADP + phosphoenolpyruvate  (intracellular)
   Genes: Desku_1651 or Desku_0214 or MetaCyc_GHV4_1688_MONOMER

10. ATP:oxaloacetate carboxy-lyase (transphosphorylating;phosphoenolpyruvate-forming), EC 4.1.1.49
   CO(2) + ADP + phosphoenolpyruvate <-> ATP + oxaloacetate  (intracellular)
   Genes: Desku_3085 or MetaCyc_GHV4_3135_MONOMER

11. (S)-malate:NAD+ oxidoreductase, EC 1.1.1.299, 1.1.1.37, 1.1.1.38
   H(+) + NADH(2-) + oxaloacetate <-> NAD(+) + (S)-malate  (intracellular)
   Genes: Desku_1368 or MetaCyc_GHV4_193_MONOMER or MetaCyc_GHV4_1398_MONOMER

12. (S)-malate hydro-lyase (fumarate-forming), EC 4.2.1.2
   H2O + fumarate(2-) <-> (S)-malate  (intracellular)
   Genes: Desku_1358 or Desku_1359 or Desku_3104 or Desku_3105 or Desku_3251 or MetaCyc_GHV4_1388_MONOMER or MetaCyc_GHV4_1389_MONOMER or MetaCyc_GHV4_3301_MONOMER or MetaCyc_GHV4_3302_MONOMER

13. (S)-malate:NAD+ oxidoreductase (decarboxylating), EC 1.1.1.38, 1.1.1.39, 1.1.1.40, 4.1.1.3
   NAD(+) + (S)-malate <-> NADH(2-) + CO(2) + pyruvate  (intracellular)
   Genes: Desku_0170 or MetaCyc_GHV4_180_MONOMER

14. oxaloacetate carboxy-lyase (pyruvate-forming), EC 1.1.1.38, 1.1.1.40, 4.1.1.-, 4.1.1.3
   H(+) + oxaloacetate <-> CO(2) + pyruvate  (intracellular)
   Genes: Desku_0393 or Desku_1369 or Desku_1943

15. pyruvate:thiamin diphosphate acetaldehydetransferase (decarboxylating), EC 1.2.4.1, 2.2.1.6, 4.1.1.1
   H(+) + H(+) + pyruvate + Thiamine diphosphate <-> CO(2) + 2-Hydroxyethyl-ThPP  (intracellular)
   Genes: Desku_0537 or Desku_2889 or Desku_2891 or Desku_2892

16. pyruvate:ferredoxin 2-oxidoreductase (CoA-acetylating), EC 1.2.7.-, 1.2.7.1
   H(+) + CO(2) + reduced ferredoxin + acetyl-CoA(4-) <-> CoA + oxidized ferredoxin + pyruvate  (intracellular)
   Genes: Desku_2520 or MetaCyc_GHV4_42_MONOMER or MetaCyc_GHV4_1948_MONOMER

17. (S)-Lactate:NAD+ oxidoreductase, EC 1.1.1.27
   H(+) + NADH(2-) + pyruvate <-> (S)-lactate + NAD(+)  (intracellular)
   Genes: Desku_2901 or MetaCyc_GHV4_2947_MONOMER

18. (S)-Lactate:ferricytochrome-c 2-oxidoreductase, EC 1.1.2.3
   2 H(+) + pyruvate + 2 ferrocytochrome c <-> (S)-lactate + 2 ferricytochrome c  (intracellular)
   Genes: Desku_2901

19. (S)-Lactate:oxaloacetate oxidoreductase, EC 1.1.99.7
   pyruvate + (S)-malate <-> (S)-lactate + oxaloacetate  (intracellular)
   Genes: Desku_2901

20. phosphate:oxaloacetate carboxy-lyase (adding phosphate;phosphoenolpyruvate-forming), EC 4.1.1.31
   H(+) + oxaloacetate + phosphate <-> CO(2) + H2O + phosphoenolpyruvate  (intracellular)
   Genes: Desku_3085

21. GTP:oxaloacetate carboxy-lyase (adding GTP;phosphoenolpyruvate-forming), EC 4.1.1.32
   H(+) + oxaloacetate + GTP <-> CO(2) + GDP(2-) + phosphoenolpyruvate  (intracellular)
   Genes: Desku_3085

22. ITP:oxaloacetate carboxy-lyase (adding ITP; phosphoenolpyruvate-forming), EC 4.1.1.32, 4.1.1.49
   H(+) + CO(2) + phosphoenolpyruvate + IDP <-> ITP(3-) + oxaloacetate  (intracellular)
   Genes: Desku_3085

23. Pyruvate:carbon-dioxide ligase (ADP-forming), EC 6.4.1.1
   pyruvate + ATP + bicarbonate <-> H(+) + oxaloacetate + ADP + phosphate  (intracellular)
   Genes: Desku_0393 or Desku_1369 or Desku_1943 or MetaCyc_GHV4_1399_MONOMER or MetaCyc_GHV4_1979_MONOMER or MetaCyc_GHV4_1980_MONOMER

24. (S)-malate:NADP+ oxidoreductase, EC 1.1.1.299, 1.1.1.82
   H(+) + oxaloacetate + NADPH <-> NADP(+) + (S)-malate  (intracellular)
   Genes: Desku_1368

25. (S)-Malate:NADP+ oxidoreductase(oxaloacetate-decarboxylating), EC 1.1.1.38, 1.1.1.39, 1.1.1.40, 4.1.1.3
   CO(2) + pyruvate + NADPH <-> NADP(+) + (S)-malate  (intracellular)
   Genes: MetaCyc_GHV4_180_MONOMER

26. NTP:pyruvate O2-phosphotransferase, EC 2.7.1.40
   pyruvate + ribonucleoside triphosphate <-> ribonucleoside diphosphate + phosphoenolpyruvate  (intracellular)
   Genes: Desku_1651

27. ATP:pyruvate,water phosphotransferase, EC 2.7.9.2
   H2O + pyruvate + ATP <-> 2 H(+) + AMP + phosphoenolpyruvate + phosphate  (intracellular)
   Genes: Desku_1651 or MetaCyc_GHV4_2660_MONOMER

28. enzyme N6-(dihydrolipoyl)lysine:NAD+ oxidoreductase, EC 1.8.1.4
   H(+) + NADH(2-) + Enzyme N6-(lipoyl)lysine <-> dihydrolipoylprotein + NAD(+)  (intracellular)
   Genes: Desku_0030 or Desku_0031 or Desku_0032 or Desku_0033 or Desku_1531 or Desku_1911 or Desku_1912 or Desku_1913 or Desku_1914 or Desku_3130 or Desku_3131 or Desku_3132 or Desku_3133

29. (R)-Lactate:NAD+ oxidoreductase, EC 1.1.1.28
   H(+) + NADH(2-) + pyruvate <-> (R)-lactate + NAD(+)  (intracellular)
   Genes: MetaCyc_GHV4_192_MONOMER or MetaCyc_GHV4_13_MONOMER

30. Acetyl-CoA:formate C-acetyltransferase, EC 1.97.1.4, 2.3.1.54
   CoA + pyruvate <-> acetyl-CoA(4-) + formate  (intracellular)
   Genes: Desku_2520 or MetaCyc_GHV4_2561_MONOMER

31. Acetyl-CoA:carbon-dioxide ligase (ADP-forming), EC 6.4.1.2
   H(+) + malonyl-CoA(5-) + ADP + phosphate <-> acetyl-CoA(4-) + ATP + bicarbonate  (intracellular)
   Genes: Desku_1653 or Desku_1654 or Desku_1942

32. Acetate:CoA ligase (ADP-forming), EC 6.2.1.13
   CoA + acetate + ATP <-> acetyl-CoA(4-) + ADP + phosphate  (intracellular)
   Genes: Desku_1226 or Desku_1241 or Desku_2054 or Desku_2843 or MetaCyc_GHV4_488_MONOMER or MetaCyc_GHV4_1520_MONOMER or MetaCyc_GHV4_1522_MONOMER

33. Acetyl-CoA hydrolase, EC 3.1.2.1
   H2O + acetyl-CoA(4-) <-> H(+) + CoA + acetate  (intracellular)
   Genes: MetaCyc_GHV4_341_MONOMER

34. Acetyl phosphate phosphohydrolase, EC 3.6.1.7
   H2O + acetyl phosphate(2-) <-> H(+) + acetate + phosphate  (intracellular)
   Genes: Desku_2115

35. ATP:acetate phosphotransferase, EC 2.7.2.1, 2.7.2.15
   acetyl phosphate(2-) + ADP <-> acetate + ATP  (intracellular)

36. acetyl-CoA:phosphate acetyltransferase, EC 2.3.1.8
   CoA + acetyl phosphate(2-) <-> acetyl-CoA(4-) + phosphate  (intracellular)

37. Succinate:ubiquinone oxidoreductase, EC 1.3.5.1
   succinate(2-) + Ubiquinone <-> Ubiquinol + fumarate(2-)  (intracellular)
   Genes: Desku_0434 or Desku_0435 or Desku_0436 or Desku_0815 or Desku_1353 or Desku_1354 or Desku_1499 or Desku_3246 or Desku_3247 or Desku_3248 or Desku_3249

Genes: Desku_2901, MetaCyc_GHV4_2947_MONOMER, Desku_1651, Desku_0214, MetaCyc_GHV4_1688_MONOMER, Desku_3085, MetaCyc_GHV4_3135_MONOMER, Desku_1358, Desku_1359, Desku_3104, Desku_3105, Desku_3251, MetaCyc_GHV4_1388_MONOMER, MetaCyc_GHV4_1389_MONOMER, MetaCyc_GHV4_3301_MONOMER, MetaCyc_GHV4_3302_MONOMER, Desku_1368, MetaCyc_GHV4_193_MONOMER, MetaCyc_GHV4_1398_MONOMER, Desku_0334, Desku_0337, Desku_0709, Desku_0809, Desku_1211, Desku_1232, Desku_2923, Desku_2884, Desku_2888, MetaCyc_GHV4_2933_MONOMER, Desku_1675, MetaCyc_GHV4_3392_MONOMER, Desku_0616, Desku_1273, MetaCyc_GHV4_635_MONOMER, MetaCyc_GHV4_1303_MONOMER, Desku_2615, MetaCyc_GHV4_2660_MONOMER, Desku_0393, Desku_1369, Desku_1943, Desku_0170, MetaCyc_GHV4_180_MONOMER, Desku_2520, MetaCyc_GHV4_2561_MONOMER, Desku_1226, Desku_1241, Desku_2054, Desku_2843, Desku_1653, Desku_1654, Desku_1942, Desku_2115, Desku_0537, Desku_2889, Desku_2891, Desku_2892, MetaCyc_GHV4_42_MONOMER, MetaCyc_GHV4_1948_MONOMER, MetaCyc_GHV4_1399_MONOMER, MetaCyc_GHV4_1979_MONOMER, MetaCyc_GHV4_1980_MONOMER, MetaCyc_GHV4_488_MONOMER, MetaCyc_GHV4_1520_MONOMER, MetaCyc_GHV4_1522_MONOMER, Desku_0030, Desku_0031, Desku_0032, Desku_0033, Desku_1531, Desku_1911, Desku_1912, Desku_1913, Desku_1914, Desku_3130, Desku_3131, Desku_3132, Desku_3133, Desku_0434, Desku_0435, Desku_0436, Desku_0815, Desku_1353, Desku_1354, Desku_1499, Desku_3246, Desku_3247, Desku_3248, Desku_3249, MetaCyc_GHV4_341_MONOMER, MetaCyc_GHV4_2727_MONOMER, MetaCyc_GHV4_192_MONOMER, MetaCyc_GHV4_13_MONOMER

Subsystem: Pyruvate metabolism